Regulon: Potri.012G075300 targets
Species: Populus trichocarpa
Database: PlantRegMap
Method: promoter scan with the factor's binding motif, no further support

Genes with the motif in their promoter (536):
Potri.001G000500, Potri.001G004900, Potri.001G006500, Potri.001G019300, Potri.001G030500, Potri.001G032700, Potri.001G050800, Potri.001G050900, Potri.001G059200, Potri.001G059300, Potri.001G062100, Potri.001G065700, Potri.001G071700, Potri.001G090200, Potri.001G092800, Potri.001G100600, Potri.001G114800, Potri.001G134500, Potri.001G135800, Potri.001G141800, Potri.001G142900, Potri.001G154800, Potri.001G178500, Potri.001G180800, Potri.001G182400,
Potri.001G182600, Potri.001G195200, Potri.001G217600, Potri.001G249400, Potri.001G256900, Potri.001G258500, Potri.001G268900, Potri.001G269200, Potri.001G269700, Potri.001G274800, Potri.001G281400, Potri.001G285600, Potri.001G287800, Potri.001G300900, Potri.001G305800, Potri.001G309100, Potri.001G315600, Potri.001G318100, Potri.001G320000, Potri.001G322800, Potri.001G323500, Potri.001G345100, Potri.001G367000, Potri.001G379900, Potri.001G382500,
Potri.001G383900, Potri.001G387300, Potri.001G390200, Potri.001G390500, Potri.001G433400, Potri.002G008700, Potri.002G013700, Potri.002G014500, Potri.002G027800, Potri.002G028500, Potri.002G036600, Potri.002G041500, Potri.002G043300, Potri.002G043800, Potri.002G046400, Potri.002G047000, Potri.002G051400, Potri.002G052700, Potri.002G058700, Potri.002G058900, Potri.002G059400, Potri.002G062800, Potri.002G064600, Potri.002G071400, Potri.002G076500,
Potri.002G082000, Potri.002G082500, Potri.002G086500, Potri.002G095800, Potri.002G114000, Potri.002G114300, Potri.002G121200, Potri.002G121400, Potri.002G123800, Potri.002G130800, Potri.002G131600, Potri.002G138100, Potri.002G150600, Potri.002G153400, Potri.002G166400, Potri.002G174900, Potri.002G176200, Potri.002G179000, Potri.002G184600, Potri.002G201900, Potri.002G202300, Potri.002G207100, Potri.002G210200, Potri.002G222300, Potri.002G224800,
Potri.002G228100, Potri.002G237900, Potri.002G242300, Potri.002G251600, Potri.002G262800, Potri.003G002800, Potri.003G044000, Potri.003G049400, Potri.003G053500, Potri.003G070700, Potri.003G070900, Potri.003G082900, Potri.003G083400, Potri.003G094800, Potri.003G099600, Potri.003G100500, Potri.003G104700, Potri.003G107500, Potri.003G107700, Potri.003G109400, Potri.003G112500, Potri.003G120800, Potri.003G127900, Potri.003G136600, Potri.003G137700,
Potri.003G137800, Potri.003G141200, Potri.003G145600, Potri.003G152200, Potri.003G157000, Potri.003G164400, Potri.003G166900, Potri.003G175300, Potri.003G177300, Potri.003G177400, Potri.003G189300, Potri.003G192400, Potri.003G193100, Potri.003G197100, Potri.003G197200, Potri.003G197300, Potri.003G198400, Potri.003G211000, Potri.003G220100, Potri.003G223400, Potri.004G001100, Potri.004G006600, Potri.004G028100, Potri.004G031300, Potri.004G040200,
Potri.004G051200, Potri.004G051300, Potri.004G052800, Potri.004G059300, Potri.004G078700, Potri.004G091300, Potri.004G093300, Potri.004G100200, Potri.004G104600, Potri.004G106500, Potri.004G121000, Potri.004G128600, Potri.004G132300, Potri.004G137400, Potri.004G141500, Potri.004G149900, Potri.004G166600, Potri.004G168900, Potri.004G172000, Potri.004G175300, Potri.004G178200, Potri.004G195600, Potri.004G211000, Potri.004G223300, Potri.004G227300,
Potri.004G230600, Potri.005G004300, Potri.005G005000, Potri.005G021100, Potri.005G022300, Potri.005G036400, Potri.005G036700, Potri.005G038300, Potri.005G038600, Potri.005G065800, Potri.005G077400, Potri.005G078200, Potri.005G079500, Potri.005G086800, Potri.005G087300, Potri.005G087800, Potri.005G091200, Potri.005G095500, Potri.005G107300, Potri.005G116700, Potri.005G125400, Potri.005G128600, Potri.005G146700, Potri.005G151600, Potri.005G162800,
Potri.005G179500, Potri.005G182700, Potri.005G184100, Potri.005G187800, Potri.005G189600, Potri.005G194900, Potri.005G203500, Potri.005G209700, Potri.005G216600, Potri.005G236500, Potri.005G247300, Potri.006G009000, Potri.006G045100, Potri.006G048300, Potri.006G054500, Potri.006G073500, Potri.006G077700, Potri.006G078400, Potri.006G088500, Potri.006G088700, Potri.006G103400, Potri.006G105500, Potri.006G105600, Potri.006G118600, Potri.006G130900,
Potri.006G142100, Potri.006G144600, Potri.006G147500, Potri.006G167600, Potri.006G182700, Potri.006G187500, Potri.006G202800, Potri.006G208600, Potri.006G211400, Potri.006G222000, Potri.006G242600, Potri.006G258600, Potri.006G273300, Potri.006G273400, Potri.007G029100, Potri.007G048200, Potri.007G048400, Potri.007G055100, Potri.007G062000, Potri.007G062500, Potri.007G067200, Potri.007G068600, Potri.007G071500, Potri.007G076700, Potri.007G077700,
Potri.007G098500, Potri.007G106500, Potri.007G108900, Potri.007G110100, Potri.007G110800, Potri.007G117800, Potri.007G131200, Potri.007G137200, Potri.007G141500, Potri.008G006400, Potri.008G016400, Potri.008G018400, Potri.008G025000, Potri.008G034900, Potri.008G037800, Potri.008G049500, Potri.008G054000, Potri.008G064200, Potri.008G076100, Potri.008G077800, Potri.008G084500, Potri.008G104500, Potri.008G104800, Potri.008G105900, Potri.008G108500,
Potri.008G113900, Potri.008G119400, Potri.008G127300, Potri.008G144300, Potri.008G146600, Potri.008G152700, Potri.008G154200, Potri.008G154300, Potri.008G154800, Potri.008G159700, Potri.008G175300, Potri.008G176700, Potri.008G187300, Potri.008G199900, Potri.008G221100, Potri.008G223300, Potri.009G008600, Potri.009G030700, Potri.009G039400, Potri.009G042800, Potri.009G047600, Potri.009G051400, Potri.009G053600, Potri.009G061900, Potri.009G062000,
Potri.009G073500, Potri.009G085700, Potri.009G095700, Potri.009G098000, Potri.009G116800, Potri.009G121600, Potri.009G132400, Potri.009G135100, Potri.009G136600, Potri.009G143400, Potri.009G146600, Potri.009G152300, Potri.009G157800, Potri.009G162300, Potri.009G163500, Potri.009G166200, Potri.010G000200, Potri.010G000400, Potri.010G006600, Potri.010G011800, Potri.010G029900, Potri.010G046700, Potri.010G069800, Potri.010G075100, Potri.010G082300,
Potri.010G094900, Potri.010G115700, Potri.010G120500, Potri.010G128800, Potri.010G139500, Potri.010G144400, Potri.010G165100, Potri.010G170600, Potri.010G179500, Potri.010G179600, Potri.010G193000, Potri.010G197600, Potri.010G204600, Potri.010G205500, Potri.010G221000, Potri.010G234000, Potri.010G239200, Potri.010G250800, Potri.011G007500, Potri.011G008100, Potri.011G014500, Potri.011G045500, Potri.011G047600, Potri.011G049300, Potri.011G049900,
Potri.011G062100, Potri.011G063200, Potri.011G077000, Potri.011G083700, Potri.011G096200, Potri.011G103100, Potri.011G104500, Potri.011G115300, Potri.011G115500, Potri.011G130800, Potri.011G134900, Potri.011G142100, Potri.011G166700, Potri.012G016800, Potri.012G020800, Potri.012G021900, Potri.012G036900, Potri.012G041200, Potri.012G041700, Potri.012G055900, Potri.012G062900, Potri.012G063700, Potri.012G065200, Potri.012G075600, Potri.012G077200,
Potri.012G084600, Potri.012G086400, Potri.012G097800, Potri.012G098000, Potri.012G105800, Potri.012G106000, Potri.012G106600, Potri.012G114100, Potri.012G123200, Potri.012G126000, Potri.012G127100, Potri.012G139900, Potri.013G000700, Potri.013G011500, Potri.013G017500, Potri.013G021300, Potri.013G025000, Potri.013G029000, Potri.013G037200, Potri.013G058900, Potri.013G077200, Potri.013G103800, Potri.013G133200, Potri.013G141000, Potri.013G150200,
Potri.013G157700, Potri.014G011800, Potri.014G020900, Potri.014G031800, Potri.014G044900, Potri.014G046300, Potri.014G060000, Potri.014G084800, Potri.014G087100, Potri.014G087200, Potri.014G089800, Potri.014G096900, Potri.014G106700, Potri.014G110300, Potri.014G117800, Potri.014G130800, Potri.014G135400, Potri.014G141500, Potri.014G147400, Potri.014G163800, Potri.014G172400, Potri.014G175300, Potri.014G180200, Potri.014G181200, Potri.014G189000,
Potri.014G189600, Potri.014G198400, Potri.015G001600, Potri.015G010300, Potri.015G020100, Potri.015G024800, Potri.015G025100, Potri.015G040200, Potri.015G057200, Potri.015G063400, Potri.015G083000, Potri.015G084900, Potri.015G091100, Potri.015G096400, Potri.015G096700, Potri.015G099000, Potri.015G105000, Potri.015G109600, Potri.015G110800, Potri.015G129500, Potri.015G130200, Potri.015G132700, Potri.015G140200, Potri.015G145300, Potri.016G023500,
Potri.016G024100, Potri.016G036700, Potri.016G048900, Potri.016G049300, Potri.016G067100, Potri.016G088600, Potri.016G089700, Potri.016G095500, Potri.016G097000, Potri.016G100000, Potri.016G125200, Potri.016G125900, Potri.016G137600, Potri.016G138900, Potri.017G005100, Potri.017G044900, Potri.017G053600, Potri.017G073300, Potri.017G083200, Potri.017G083300, Potri.017G087000, Potri.017G107700, Potri.017G109300, Potri.017G111600, Potri.017G121500,
Potri.017G137200, Potri.017G144700, Potri.017G145100, Potri.018G005500, Potri.018G012700, Potri.018G024400, Potri.018G025300, Potri.018G027100, Potri.018G048700, Potri.018G051200, Potri.018G079100, Potri.018G084600, Potri.018G091600, Potri.018G103800, Potri.018G126300, Potri.018G133800, Potri.018G138000, Potri.018G148100, Potri.019G001500, Potri.019G002300, Potri.019G029800, Potri.019G029900, Potri.019G030200, Potri.019G040200, Potri.019G041900,
Potri.019G069900, Potri.019G070800, Potri.019G073000, Potri.019G089600, Potri.019G089900, Potri.019G105500, Potri.019G131800, Potri.T007500, Potri.T039900, Potri.T046100, Potri.T053600, Potri.T077400, Potri.T082800, Potri.T083400, Potri.T087200, Potri.T092800, Potri.T098600, Potri.T100900, Potri.T104900, Potri.T108600, Potri.T109900, Potri.T112700, Potri.T113600, Potri.T118000, Potri.T119000,
Potri.T121100, Potri.T121200, Potri.T127100, Potri.T127200, Potri.T127300, Potri.T145100, Potri.T146900, Potri.T148800, Potri.T166300, Potri.T174700, Potri.T180200
